NAD biosynthesis in Hafnia alvei FB1

Genome GCF_000597785.2 (Gammaproteobacteria); 9 of 9 orthologous groups present.

- NadB, Aspartate oxidase (COG0029; EC 1.4.3.16): AT03_RS05890 (WP_025800527.1, 533 aa)
  L-aspartate + O2 = iminosuccinate + H2O2
- NadA, Quinolinate synthase (COG0379; EC 2.5.1.72): AT03_RS06970 (WP_038502059.1, 355 aa)
  iminosuccinate + dihydroxyacetone phosphate = quinolinate + phosphate + 2 H2O + H(+)
- NadC, Nicotinate-nucleotide pyrophosphorylase (COG0157; EC 2.4.2.19): AT03_RS18105 (WP_025800345.1, 296 aa), AT03_RS19370 (WP_025798316.1, 282 aa)
  nicotinate beta-D-ribonucleotide + CO2 + diphosphate = quinolinate + 5-phospho-alpha-D-ribose 1-diphosphate + 2 H(+)
- PncB, Nicotinate phosphoribosyltransferase (COG1488; EC 6.3.4.21): AT03_RS08430 (WP_025800992.1, 401 aa)
  5-phospho-alpha-D-ribose 1-diphosphate + nicotinate + ATP + H2O = nicotinate beta-D-ribonucleotide + ADP + phosphate + diphosphate
- NadD, Nicotinate mononucleotide adenylyltransferase (COG1057; EC 2.7.7.18): AT03_RS06535 (WP_025800651.1, 223 aa)
  nicotinate beta-D-ribonucleotide + ATP + H(+) = deamido-NAD(+) + diphosphate
- NadE, NAD+ synthase (COG0171; EC 6.3.1.5): AT03_RS17265 (WP_025800187.1, 540 aa)
  deamido-NAD(+) + NH4(+) + ATP = AMP + diphosphate + NAD(+) + H(+)
- NadR, Nicotinamide mononucleotide adenylyltransferase (COG1056; EC 2.7.7.1): AT03_RS18750 (WP_025801159.1, 413 aa)
  beta-nicotinamide D-ribonucleotide + ATP + H(+) = diphosphate + NAD(+)
- PncC, Nicotinamide mononucleotide deamidase (COG1546; EC 3.5.1.42): AT03_RS04820 (WP_025801551.1, 162 aa)
  beta-nicotinamide D-ribonucleotide + H2O = nicotinate beta-D-ribonucleotide + NH4(+)
- NadR3, Ribosylnicotinamide kinase (COG3172; EC 2.7.1.22): AT03_RS18750 (WP_025801159.1, 413 aa)
  beta-nicotinamide D-riboside + ATP = beta-nicotinamide D-ribonucleotide + ADP + H(+)
